AMP biosynthesis via de novo pathway in Psychrobacillus insolitus

Class: Purine metabolism. Proteins placed by automatic annotation (unreviewed entries).

Sub-pathway: AMP from IMP
Step 1 of 2: adenylosuccinate synthase (EC 6.3.4.4). Genes: purA (C7437_106148, A0A2W7MF03)
  IMP + L-aspartate + GTP = N(6)-(1,2-dicarboxyethyl)-AMP + GDP + phosphate + 2 H(+) [RHEA:15753]
Step 2 of 2: adenylosuccinate lyase (EC 4.3.2.2). Genes: C7437_107145 (A0A2W7N3N7)
  N(6)-(1,2-dicarboxyethyl)-AMP = fumarate + AMP [RHEA:16853]
  (2S)-2-[5-amino-1-(5-phospho-beta-D-ribosyl)imidazole-4-carboxamido]succinate = 5-amino-1-(5-phospho-beta-D-ribosyl)imidazole-4-carboxamide + fumarate [RHEA:23920]
